Organism: Pantoea alhagi. Proteins placed by automatic annotation (unreviewed entries).

Member: dTDP-4-amino-4,6-dideoxygalactose transaminase (EC 2.6.1.59). Genes: wecE (B1H58_08550, A0A1W6B4Q5)
  dTDP-4-amino-4,6-dideoxy-alpha-D-galactose + 2-oxoglutarate = dTDP-4-dehydro-6-deoxy-alpha-D-glucose + L-glutamate [RHEA:10368]
Member: UDP-N-acetylglucosamine 2-epimerase (non-hydrolyzing) (EC 5.1.3.14). Genes: wecB (B1H58_08525, A0A1W6B4T3)
  UDP-N-acetyl-alpha-D-glucosamine = UDP-N-acetyl-alpha-D-mannosamine [RHEA:17213]
Member: UDP-N-acetyl-D-mannosamine dehydrogenase (EC 1.1.1.336). Genes: wecC (B1H58_08530, A0A1W6B4P0)
  UDP-N-acetyl-alpha-D-mannosamine + 2 NAD(+) + H2O = UDP-N-acetyl-alpha-D-mannosaminouronate + 2 NADH + 3 H(+) [RHEA:25780]
Member: UDP-N-acetylglucosamine--undecaprenyl-phosphate N-acetylglucosaminephosphotransferase (EC 2.7.8.33). Genes: wecA (B1H58_08515, A0A1W6B4P6)
  di-trans,octa-cis-undecaprenyl phosphate + UDP-N-acetyl-alpha-D-glucosamine = N-acetyl-alpha-D-glucosaminyl-di-trans,octa-cis-undecaprenyl diphosphate + UMP [RHEA:28090]
Member: lipopolysaccharide N-acetylmannosaminouronosyltransferase (EC 2.4.1.180). Genes: wecG (B1H58_08570, A0A1W6B4S2)
  UDP-N-acetyl-alpha-D-mannosaminouronate + N-acetyl-alpha-D-glucosaminyl-di-trans,octa-cis-undecaprenyl diphosphate = beta-D-ManNAcA-(1->4)-alpha-D-GlcNAc-di-trans,octa-cis-undecaprenyl diphosphate + UDP + H(+) [RHEA:28366]
Member: TDP-N-acetylfucosamine:lipid II N-acetylfucosaminyltransferase (EC 2.4.1.325). Genes: wecF (B1H58_08560, A0A1W6B4S5)
  beta-D-ManNAcA-(1->4)-alpha-D-GlcNAc-di-trans,octa-cis-undecaprenyl diphosphate + dTDP-4-acetamido-4,6-dideoxy-alpha-D-galactose = alpha-D-FucNAc4-(1->4)-beta-D-ManNAcA-(1->4)-D-GlcNAc-undecaprenyl diphosphate + dTDP + H(+) [RHEA:28759]
Member: dTDP-4-amino-4,6-dideoxy-D-galactose acyltransferase (EC 2.3.1.210). Genes: wecD (B1H58_08545, A0A1W6B4Q0)
  dTDP-4-amino-4,6-dideoxy-alpha-D-galactose + acetyl-CoA = dTDP-4-acetamido-4,6-dideoxy-alpha-D-galactose + CoA + H(+) [RHEA:34443]
Other members. Genes: wzyE (B1H58_08565, A0A1W6B4Q2), wzzE (B1H58_08520, A0A1W6B4R3), wzxE (B1H58_08555, A0A1W6B4T2), wecH (B1H58_06995, A0A1W6BAX2)

Pathway: enterobacterial common antigen biosynthesis (bacterial outer membrane biogenesis) in Pantoea alhagi.
